A KEGG organism pathway
Organism: Nothoprocta perdicaria (Chilean tinamou) (Eukaryotes > Animals > Birds > Palaeognathae)
Projected from a reference pathway through KEGG orthologs, so not all of it need apply to this organism.

Genes:
* GET3 (112958369): ATPase ASNA1 [K01551; EC 7.3.2.7, 7.3.-.-]
* SRP14 (112958034): signal recognition particle subunit SRP14 [K03104]
* SRP19 (112958906): signal recognition particle subunit SRP19 [K03105]
* SRP54 (112957947): signal recognition particle 54 kDa protein [K03106; EC 3.6.5.4]
* SRP68 (112957652): signal recognition particle subunit SRP68 [K03107]
* UBA7 (112949147): signal recognition particle subunit SRP72 [K03108]
* SRP72 (112953438): signal recognition particle subunit SRP72 [K03108]
* SRP9 (112942794): signal recognition particle subunit SRP9 [K03109]
* SEC61G (112945565): protein transport protein SEC61 subunit gamma and related proteins [K07342]
* SEC61B (112951467): protein transport protein SEC61 subunit beta [K09481]
* HSPA5 (112955851): endoplasmic reticulum chaperone BiP [K09490; EC 5.6.1.10]
* SEC63 (112945108): translocation protein SEC63 homolog [K09540]
* IMMP1L (112948878): mitochondrial inner membrane protease subunit 1 [K09647; EC 3.4.21.-]
* IMMP2L (112947242): mitochondrial inner membrane protease subunit 2 isoform X1 [K09648; EC 3.4.21.-]
* SEC61A2 (112942373): protein transport protein SEC61 subunit alpha [K10956]
* SEC61A1 (112958630): protein transport protein SEC61 subunit alpha [K10956]
* SEC62 (112952331): translocation protein SEC62 [K12275]
* SPCS1 (112953139): signal peptidase complex subunit 1 [K12946; EC 3.4.-.-]
* SPCS2 (112949182): signal peptidase complex subunit 2 [K12947; EC 3.4.-.-]
* SPCS3 (112948548): signal peptidase complex subunit 3 [K12948; EC 3.4.-.-]
* SEC11C (112950048): signal peptidase complex catalytic subunit SEC11C isoform X1 [K13280; EC 3.4.21.89]
* SEC11A (112951276): signal peptidase complex catalytic subunit SEC11A [K13280; EC 3.4.21.89]
* SGTA (112946868): small glutamine-rich tetratricopeptide repeat-containing protein alpha [K16365]
* GET1 (112959063): tail-anchored protein insertion receptor [K22384]
* GET4 (112959890): Golgi to ER traffic protein 4 [K23387]
* TMEM208 (112955307): SRP-independent targeting protein 2 [K27164]

This pathway is Protein export - Nothoprocta perdicaria (Chilean tinamou).
KEGG pathway npd03060
Class: Genetic Information Processing > Folding, sorting and degradation

The protein export is the active transport of proteins from the cytoplasm to the exterior of the cell, or to the periplasmic compartment in Gram-negative bacteria. The sec dependent pathway is the general protein export system that transports newly synthesized proteins into or across the cell membrane. The translocation channel is formed from a conserved trimeric membrane protein complex, called the Sec61/SecY complex. The twin-arginine translocation (Tat) pathway is another protein transport system that transports folded proteins in bacteria, archaea, and chloroplasts. Many Tat systems comprise three functionally different membrane proteins, TatA, TatB, and TatC, but TatA and TatE seem to have overlapping functions, with TatA having by far the more important role.
